L-lysine degradation via saccharopine pathway in Polarella glacialis

Class: Amino-acid degradation. Proteins placed by automatic annotation (unreviewed entries).

Other members. Genes: PGLA1383_LOCUS14253 (A0A813EA13), PGLA1383_LOCUS25122 (A0A813F6G7), PGLA1383_LOCUS44498 (A0A813GRV5)
